Murein Recycling in Cucumibacter marinus DSM 18995
Subsystem of EMBL GEMs Cucumibacter marinus DSM 18995, a genome-scale metabolic model of Cucumibacter marinus DSM 18995. It holds 19 reactions and 19 genes.
The model file names no subsystems; reactions are grouped by the subsystem or pathway that their identifiers have in BiGG, VMH, KEGG or MetaCyc, so a group may be only a fragment of its pathway.

1. D-alanine-D-alanine dipeptidase, EC 3.4.13.22
   D-Alanyl-D-alanine + H2O → 2 D-Alanine  (cytosol)
   Genes: WP_051332561.1

2. Murein D,D-endopeptidase (murein4px4px4p) (periplasm)
   H2O + Three disacharide linked murein units (tetrapeptide crosslinked tetrapeptide (A2pm->D-ala) & tetrapeptide corsslinked tetrapeptide (A2pm->D-ala)) (middle of chain) → Three disacharide linked murein units (tetrapeptide crosslinked tetrapeptide (A2pm->D-ala), one uncrosslinked tetrapaptide) (middle of chain)  (periplasm)

3. Murein lytic transglycosylase (murein4px4p4p) (periplasm)
   Three disacharide linked murein units (tetrapeptide crosslinked tetrapeptide (A2pm->D-ala), one uncrosslinked tetrapaptide) (middle of chain) → N-Acetyl-D-glucosamine(anhydrous)N-Acetylmuramyl-tetrapeptide + Two disacharide linked murein units, tetrapeptide corsslinked tetrapeptide (A2pm->D-ala) (middle of chain)  (periplasm)
   Genes: WP_029042553.1 or WP_051332243.1 or WP_081691628.1

4. N-Acetyl-D-glucosamine(anhydrous)N-Acetylmuramyl-tetrapeptide amidase (periplasm)
   N-Acetyl-D-glucosamine(anhydrous)N-Acetylmuramyl-tetrapeptide + H2O → L-alanine-D-glutamate-meso-2,6-diaminoheptanedioate-D-alanine + N-Acetyl-D-glucosamine(anhydrous)N-Acetylmuramic acid  (periplasm)
   Genes: WP_081691340.1

5. Tetrapeptide (LalaDgluMdapDala) transport via ABC system (periplasm)
   ATP [cytosol] + H2O [cytosol] + L-alanine-D-glutamate-meso-2,6-diaminoheptanedioate-D-alanine [periplasm] → L-alanine-D-glutamate-meso-2,6-diaminoheptanedioate-D-alanine [cytosol] + ADP [cytosol] + H+ [cytosol] + Phosphate [cytosol]
   Genes: WP_029042590.1 and WP_029042591.1 and WP_029042592.1 and WP_029042593.1 and WP_051332783.1

6. Tetrapeptide L,D-carboxypeptidase
   L-alanine-D-glutamate-meso-2,6-diaminoheptanedioate-D-alanine + H2O → L-alanine-D-glutamate-meso-2,6-diaminoheptanedioate + D-Alanine  (cytosol)

7. UDP-N-acetylmuramate:L-alanyl-gamma-D-glutamyl-meso-diaminopimelate ligase
   L-alanine-D-glutamate-meso-2,6-diaminoheptanedioate + ATP + UDP-N-acetylmuramate → ADP + H+ + Phosphate + UDP-N-acetylmuramoyl-L-alanyl-D-gamma-glutamyl-meso-2,6-diaminopimelate  (cytosol)

8. GlcNAc-anhMurNAc transport in via proton symport (periplasm)
   N-Acetyl-D-glucosamine(anhydrous)N-Acetylmuramic acid [periplasm] + H+ [periplasm] → N-Acetyl-D-glucosamine(anhydrous)N-Acetylmuramic acid [cytosol] + H+ [cytosol]

9. N-Acetyl-D-glucosamine(anhydrous)N-Acetylmuramyl beta -1,4-N-acetylglucosaminidase
   N-Acetyl-D-glucosamine(anhydrous)N-Acetylmuramic acid + H2O → N-Acetyl-D-glucosamine + 1,6-anhydrous-N-Acetylmuramate  (cytosol)
   Genes: WP_035872856.1 or WP_051332389.1

10. N-acetylglucosamine kinase, EC 2.7.1.59
   N-Acetyl-D-glucosamine + ATP → N-Acetyl-D-glucosamine 6-phosphate + ADP + H+  (cytosol)
   Genes: WP_081691506.1

11. 1,6-anhydrous-N-Acetylmuramate kinase
   1,6-anhydrous-N-Acetylmuramate + ATP + H2O → N-acetylmuramate 6-phosphate + ADP + H+  (cytosol)
   Genes: WP_029040511.1

12. Murein D,D-endopeptidase (murein4px4p) (periplasm)
   H2O + Two disacharide linked murein units, tetrapeptide corsslinked tetrapeptide (A2pm->D-ala) (middle of chain) → Two linked disacharide tetrapeptide murein units (uncrosslinked, middle of chain)  (periplasm)

13. Murein lytic transglycosylase (murein4p4p) (periplasm)
   Two linked disacharide tetrapeptide murein units (uncrosslinked, middle of chain) → 2 N-Acetyl-D-glucosamine(anhydrous)N-Acetylmuramyl-tetrapeptide  (periplasm)
   Genes: WP_029042553.1 or WP_051332243.1 or WP_081691628.1

14. Murein L,D-endopeptidase (murein3px3p) (periplasm)
   H2O + Two disacharide linked murein units, tripeptide crosslinked tripeptide (A2pm->A2pm) (middle of chain) → Two linked disacharide tripeptide murein units (uncrosslinked, middle of chain)  (periplasm)
   Genes: WP_035872702.1 or WP_051332196.1 or WP_051332640.1 or WP_051332682.1 or WP_081691354.1

15. Murein lytic transglycosylase (murein3p3p) (periplasm)
   Two linked disacharide tripeptide murein units (uncrosslinked, middle of chain) → 2 N-Acetyl-D-glucosamine(anhydrous)N-Acetylmuramyl-tripeptide  (periplasm)
   Genes: WP_029042553.1 or WP_051332243.1 or WP_081691628.1

16. N-Acetyl-D-glucosamine(anhydrous)N-Acetylmuramyl-tripeptide amidase (periplasm)
   N-Acetyl-D-glucosamine(anhydrous)N-Acetylmuramyl-tripeptide + H2O → L-alanine-D-glutamate-meso-2,6-diaminoheptanedioate + N-Acetyl-D-glucosamine(anhydrous)N-Acetylmuramic acid  (periplasm)
   Genes: WP_081691340.1

17. Tripeptide (LalaDgluMdap) transport via ABC system (periplasm)
   ATP [cytosol] + H2O [cytosol] + L-alanine-D-glutamate-meso-2,6-diaminoheptanedioate [periplasm] → L-alanine-D-glutamate-meso-2,6-diaminoheptanedioate [cytosol] + ADP [cytosol] + H+ [cytosol] + Phosphate [cytosol]
   Genes: WP_029042590.1 and WP_029042591.1 and WP_029042592.1 and WP_029042593.1 and WP_051332783.1

18. Murein L,D-endopeptidase (murein5px3p) (periplasm)
   H2O + Two disacharide linked murein units, pentapeptide corsslinked tripeptide (A2pm->A2pm) (middle of chain) → Two linked disacharide pentapeptide and tripeptide murein units (uncrosslinked, middle of chain)  (periplasm)
   Genes: WP_035872702.1 or WP_051332196.1 or WP_051332640.1 or WP_051332682.1 or WP_081691354.1

19. Murein lytic transglycosylase (murein4p3p) (periplasm)
   Two linked disacharide tetrapeptide and tripeptide murein units (uncrosslinked, middle of chain) → N-Acetyl-D-glucosamine(anhydrous)N-Acetylmuramyl-tripeptide + N-Acetyl-D-glucosamine(anhydrous)N-Acetylmuramyl-tetrapeptide  (periplasm)
   Genes: WP_029042553.1 or WP_051332243.1 or WP_081691628.1

Genes: WP_029042590.1, WP_029042591.1, WP_029042592.1, WP_029042593.1, WP_051332783.1, WP_081691506.1, WP_081691340.1, WP_035872856.1, WP_051332389.1, WP_051332561.1, WP_029040511.1, WP_035872702.1, WP_051332196.1, WP_051332640.1, WP_051332682.1, WP_081691354.1, WP_029042553.1, WP_051332243.1, WP_081691628.1